EMBL GEMs Nocardioides psychrotolerans CGMCC 1 11156: Starch and sucrose metabolism
Organism: Nocardioides psychrotolerans CGMCC 1 11156
3 reactions and 4 genes.
The model file names no subsystems; reactions are grouped by the subsystem or pathway that their identifiers have in BiGG, VMH, KEGG or MetaCyc, so a group may be only a fragment of its pathway.

1. Beta-glucosidase (BGLA), EC 3.2.1.74
   H2O + Cellobiose -> 2 D-Glucose  (cytosol)
   Genes: WP_091110705.1 or WP_091117572.1

2. Alpha glucosidase (MALT), EC 3.2.1.20
   H2O + Maltose -> 2 D-Glucose  (cytosol)
   Genes: WP_091117067.1

3. Maltose phosphorylase (MPL), EC 2.4.1.8
   Maltose + Phosphate -> D-Glucose + Beta D Glucose 1 phosphate  (cytosol)
   Genes: WP_091110244.1